Ascorbate and aldarate metabolism in Pseudoxanthomonas winnipegensis
Subsystem of 2480810.8 (emmamglass/ProbioticsAndWomensHealth), a genome-scale metabolic model of Pseudoxanthomonas winnipegensis. It holds 5 reactions and 6 genes.
The model file names no subsystems; reactions are grouped by the subsystem or pathway that their identifiers have in BiGG, VMH, KEGG or MetaCyc, so a group may be only a fragment of its pathway.
Identifiers like psd:DSC_14640 are KEGG genes, often of other species, which seem to stand in for this genome's matching genes.

1. D-Glucuronolactone:NAD+ oxidoreductase, EC 1.2.1.3
   Glucurone + 2 H2O + NAD ⇌ D-Glucarate + NADH + 3 H+  (cytosol)
   Genes: psd:DSC_14640 or bxe:Bxe_A0172

2. L-Galactose:Nad+ 1-Oxidoreductase, EC 1.1.1.122, 1.1.1.316
   L-Galactose + NAD ⇌ L-Galactono-1,4-lactone + NADH + H+  (cytosol)
   Genes: srh:BAY15_1564

3. L-Gulono-1,4-lactone lactonohydrolase, EC 3.1.1.17, 3.1.1.25
   L-Gulonolactone + H2O ⇌ Gulonate + H+  (cytosol)
   Genes: pow:IJ21_01260

4. L-Arabinono-1,4-lactone lactonohydrolase, EC 3.1.1.15
   L-Arabinono-1,4-lactone + H2O ⇌ L-Arabinonate + H+  (cytosol)
   Genes: xhr:XJ27_02225

5. L-ascorbate 6-phosphate lactonase, EC 3.1.1.-
   L-Ascorbate 6-phosphate + H2O ⇌ 3-keto-L-gulonate-6-phosphate  (cytosol)
   Genes: saci:Sinac_5692

Genes: psd:DSC_14640, bxe:Bxe_A0172, srh:BAY15_1564, pow:IJ21_01260, xhr:XJ27_02225, saci:Sinac_5692